Redox Metabolism in Streptomyces viridochromogenes DSM 40736
Subsystem of EMBL GEMs Streptomyces viridochromogenes DSM 40736, a genome-scale metabolic model of Streptomyces viridochromogenes DSM 40736. It holds 7 reactions and 9 genes.
The model file names no subsystems; reactions are grouped by the subsystem or pathway that their identifiers have in BiGG, VMH, KEGG or MetaCyc, so a group may be only a fragment of its pathway.

1. BMNMSHS
   Mycothiol (reduced) + Bimane → 2 H+ + Bimane conjugated mycothiol (mtb)  (cytosol)

2. Cys-1D-myo-inositol 2-deoxy-D-glucopyranoside synthase (CIGAMS)
   ATP + L-Cysteine + 1D-myo-inositol 2-deoxy-D-glucopyranoside → AMP + 2 H+ + Diphosphate + Cys-1D-myo-inositol 2-deoxy-D-glucopyranoside  (cytosol)
   Genes: WP_003989140.1

3. Formyl coa hydrolase (FCOAH2), EC 3.1.2.10
   Formyl-CoA + H2O → Coenzyme A + Formate + H+  (cytosol)
   Genes: WP_003988616.1

4. MYCTR
   Nicotinamide adenine dinucleotide phosphate + 2 Mycothiol (reduced) ⇌ H+ + Nicotinamide adenine dinucleotide phosphate - reduced + Mycothiol (oxidized - dimer)  (cytosol)
   Genes: WP_039932671.1

5. MYCTR2
   Oxidized glutathione + 2 Mycothiol (reduced) ⇌ 2 Reduced glutathione + Mycothiol (oxidized - dimer)  (cytosol)
   Genes: WP_039932671.1

6. Peroxidase (multiple substrates) (PRDX), EC 1.11.1.7
   Hydrogen peroxide + Methanol → Formaldehyde + 2 H2O  (cytosol)
   Genes: WP_003995084.1

7. Aldehyde dehydrogenase  formaldehyde  NAD (ALDD1), EC 1.2.1.46
   Formaldehyde + H2O + Nicotinamide adenine dinucleotide → Formate + 2 H+ + Nicotinamide adenine dinucleotide - reduced  (cytosol)
   Genes: WP_003991966.1 or WP_003992601.1 or WP_003994745.1 or WP_003994926.1 or WP_039933549.1

Genes: WP_003991966.1, WP_003992601.1, WP_003994745.1, WP_003994926.1, WP_039933549.1, WP_003989140.1, WP_003988616.1, WP_039932671.1, WP_003995084.1